Pathway: Benzoate degradation - Ruania halotolerans
KEGG pathway rhal00362
Organism: Ruania halotolerans (Prokaryotes > Bacteria > Actinomycetota > Ruania)
Projected from a reference pathway through KEGG orthologs, so not all of it need apply to this organism.
Class: Metabolism > Xenobiotics biodegradation and metabolism

[Reactions]
Catechol => 2-Hydroxymuconate semialdehyde. Catechol + Oxygen <=> 2-Hydroxymuconate semialdehyde (R00816, EC 1.13.11.2). Catalysed by catechol 2,3-dioxygenase: LQF10_17330.
3-Oxoadipyl-CoA => Succinyl-CoA + Acetyl-CoA. Succinyl-CoA + Acetyl-CoA <=> CoA + 3-Oxoadipyl-CoA (R00829, EC 2.3.1.16). Catalysed by acetyl-CoA acyltransferase: LQF10_09840.
3-Oxopimeloyl-CoA => Glutaryl-CoA. 3-Oxopimeloyl-CoA + CoA <=> Glutaryl-CoA + Acetyl-CoA (R05586, EC 2.3.1.16). Catalysed by acetyl-CoA acyltransferase: LQF10_09840.
(S)-3-Hydroxybutanoyl-CoA => Acetoacetyl-CoA. (S)-3-Hydroxybutanoyl-CoA + NADP+ <=> Acetoacetyl-CoA + NADPH + H+ (R01976, EC 1.1.1.157). Catalysed by 3-hydroxybutyryl-CoA dehydrogenase: LQF10_00275.
Acetoacetyl-CoA => Acetyl-CoA. 2 Acetyl-CoA <=> CoA + Acetoacetyl-CoA (R00238, EC 2.3.1.16, 2.3.1.9). Catalysed by acetyl-CoA C-acetyltransferase: LQF10_16575, LQF10_17435; acetyl-CoA acyltransferase: LQF10_09840.
3-Sulfocatechol => 2-Hydroxymuconate. 3-Sulfocatechol + Oxygen + H2O <=> 2-Hydroxymuconate + Sulfite (R07795, EC 1.13.11.2). Catalysed by catechol 2,3-dioxygenase: LQF10_17330.

[Compounds on the reference map, across all species]
Pyruvate; Acetyl-CoA; Oxaloacetate; Acetaldehyde; Catechol; Succinyl-CoA; Phenol; 4-Hydroxybenzoate; Benzoate; 2,3-Dihydroxybenzoate; 3,4-Dihydroxybenzoate; Acetoacetyl-CoA; Benzoyl-CoA; Glutaryl-CoA; Hydroquinone; 3-Hydroxybenzoate; 2-Hydroxy-2,4-pentadienoate; 2,5-Dihydroxybenzoate; 2-Hydroxymuconate semialdehyde; 3-Oxoadipate; Crotonoyl-CoA; Pimeloyl-CoA; (S)-3-Hydroxybutanoyl-CoA; 3-Carboxy-cis,cis-muconate; 2-Carboxy-2,5-dihydro-5-oxofuran-2-acetate; Benzene; Resorcinol; 2-Maleylacetate; 3-Oxoadipyl-CoA; Glutaconyl-1-CoA; cis,cis-Muconate; 2-Hydroxymuconate; 4-Methoxybenzoate; Benzene-1,2,4-triol; 4-Hydroxybenzoyl-CoA; gamma-Oxalocrotonate; 2-Oxo-2,3-dihydrofuran-5-acetate; 4-Hydroxy-2-oxopentanoate; 2-Pyrone-4,6-dicarboxylate; 3-Hydroxy-cis,cis-muconate; 4-Oxocyclohexanecarboxylate; cis-1,2-Dihydrobenzene-1,2-diol; 4-Carboxy-4-hydroxy-2-oxoadipate; (1E,3E)-4-Hydroxybuta-1,3-diene-1,2,4-tricarboxylate; trans-4-Hydroxycyclohexanecarboxylate; (1E)-4-Oxobut-1-ene-1,2,4-tricarboxylate; 3-Carboxy-2-hydroxymuconate semialdehyde; 4-Carboxy-2-hydroxymuconate semialdehyde; 3-Carboxy-2,5-dihydro-5-oxofuran-2-acetate; 2-Hydroxy-2-hydropyrone-4,6-dicarboxylate; Parapyruvate; 4-Methylene-2-oxoglutarate; (1R,6S)-1,6-Dihydroxycyclohexa-2,4-diene-1-carboxylate; Cyclohexa-1,5-diene-1-carbonyl-CoA; 2-Aminobenzenesulfonate; 3-Sulfocatechol; 3-Hydroxypimeloyl-CoA; 3-Oxopimeloyl-CoA; 6-Carboxyhex-2-enoyl-CoA; 6-Hydroxycyclohex-1-ene-1-carbonyl-CoA; Cyclohexa-2,5-diene-1-carbonyl-CoA; Cyclohexa-1,4-diene-1-carbonyl-CoA; Cyclohex-1-ene-1-carbonyl-CoA; 2-Hydroxycyclohexane-1-carbonyl-CoA; 2-Oxocyclohexane-1-carbonyl-CoA; 6-Oxocyclohex-1-ene-1-carbonyl-CoA; Cyclohexane-1-carboxylate; Cyclohexane-1-carbonyl-CoA; 5-Carboxy-2-pentenoyl-CoA; (S)-5-Oxo-2,5-dihydrofuran-2-acetate; 3,4-Didehydroadipyl-CoA; 3,4-Didehydroadipyl-CoA semialdehyde; 2,3-Epoxy-2,3-dihydrobenzoyl-CoA; 2,6-Dihydroxybenzoate; cis-4-Hydroxycyclohexane-1-carboxylate; 4-Oxocyclohex-2-ene-1-carboxylate; 4-Oxocyclohex-2,5-dienecarboxylate

[Related pathways]
Glycolysis / Gluconeogenesis; Citrate cycle (TCA cycle); Tyrosine metabolism; Phenylalanine metabolism; Chlorocyclohexane and chlorobenzene degradation; Aminobenzoate degradation; Folate biosynthesis
